Organism: Mus musculus (translated from human by orthology)
Modification: phosphorylation

Substrates and sites (the sources may list a subunit or partner of the modifying enzyme):
Eng: Thr642 [PhosphoSite]; Ser648 [PhosphoSite]; Ser650 [PhosphoSite]

Enzyme: Acvrl1
Protein name: Activin receptor type-1-like